One subsystem of EMBL GEMs Robiginitalea myxolifaciens DSM 21019, a genome-scale metabolic model of Robiginitalea myxolifaciens DSM 21019: 4 reactions and 4 genes.
The model file names no subsystems; reactions are grouped by the subsystem or pathway that their identifiers have in BiGG, VMH, KEGG or MetaCyc, so a group may be only a fragment of its pathway.

1. L-alanine dehydrogenase, EC 1.4.1.1
   L-Alanine + H2O + NAD+ -> H+ + NADH + Ammonium + Pyruvate  (cytosol)
   Genes: WP_092981775.1

2. PUTA3, EC 1.2.1.88
   L-Glutamate 5-semialdehyde + H2O + NAD+ -> L-Glutamate + 2 H+ + NADH  (cytosol)
   Genes: WP_092982284.1 or WP_092982899.1

3. Ornithine transacetylase, EC 2.3.1.35
   N2-Acetyl-L-ornithine + L-Glutamate <-> N-Acetyl-L-glutamate + Ornithine  (cytosol)
   Genes: WP_092982424.1

4. Phosphoserine:homoserine phosphotransferase
   L-Homoserine + O-Phospho-L-serine -> O-Phospho-L-homoserine + L-Serine  (cytosol)

Subsystem: Amino Acid Metabolism